# Lipid metabolism > fatty acid biosynthesis > acetyl-CoA carboxylation > monomeric acetyl-CoA carboxylase

Organism: Actinidia chinensis
Source: MapMan bin assignment (PLAZA 5.0)

Genes assigned to this bin (2):
- Actinidia29577
- Actinidia33153

Identifier: 5.1.3.1
Parent bin: Lipid metabolism > fatty acid biosynthesis > acetyl-CoA carboxylation
